Organism: Modestobacter roseus. Proteins placed by automatic annotation (unreviewed entries).

Sub-pathway: 4-amino-2-methyl-5-diphosphomethylpyrimidine from 5-amino-1-(5-phospho-D-ribosyl)imidazole
Step 2 of 3: hydroxymethylpyrimidine kinase (EC 2.7.1.49); phosphooxymethylpyrimidine kinase (EC 2.7.4.7). Genes: JD78_03479 (A0A562IVE8)
  4-amino-5-hydroxymethyl-2-methylpyrimidine + ATP = 4-amino-2-methyl-5-(phosphooxymethyl)pyrimidine + ADP + H(+) [RHEA:23096]
  4-amino-2-methyl-5-(phosphooxymethyl)pyrimidine + ATP = 4-amino-2-methyl-5-(diphosphooxymethyl)pyrimidine + ADP [RHEA:19893]

Sub-pathway: 4-methyl-5-(2-phosphoethyl)-thiazole from 5-(2-hydroxyethyl)-4-methylthiazole
Step 1 of 1: hydroxyethylthiazole kinase (EC 2.7.1.50). Genes: thiM (JD78_03477, A0A562IVR7)
  5-(2-hydroxyethyl)-4-methylthiazole + ATP = 4-methyl-5-(2-phosphooxyethyl)-thiazole + ADP + H(+) [RHEA:24212]

Sub-pathway: thiamine phosphate from 4-amino-2-methyl-5-diphosphomethylpyrimidine and 4-methyl-5-(2-phosphoethyl)-thiazole
Step 1 of 1: thiamine phosphate synthase (EC 2.5.1.3). Genes: thiE (JD78_03478, A0A562IV81)
  2-[(2R,5Z)-2-carboxy-4-methylthiazol-5(2H)-ylidene]ethyl phosphate + 4-amino-2-methyl-5-(diphosphooxymethyl)pyrimidine + 2 H(+) = thiamine phosphate + CO2 + diphosphate [RHEA:47844]
  2-(2-carboxy-4-methylthiazol-5-yl)ethyl phosphate + 4-amino-2-methyl-5-(diphosphooxymethyl)pyrimidine + 2 H(+) = thiamine phosphate + CO2 + diphosphate [RHEA:47848]
  4-methyl-5-(2-phosphooxyethyl)-thiazole + 4-amino-2-methyl-5-(diphosphooxymethyl)pyrimidine + H(+) = thiamine phosphate + diphosphate [RHEA:22328]
Step 1 of 1: thiamine phosphate synthase (EC 2.5.1.3). Genes: thiE (JD78_03595, A0A562IWR5)
  2-(2-carboxy-4-methylthiazol-5-yl)ethyl phosphate + 4-amino-2-methyl-5-(diphosphooxymethyl)pyrimidine + 2 H(+) = thiamine phosphate + CO2 + diphosphate [RHEA:47848]
  4-methyl-5-(2-phosphooxyethyl)-thiazole + 4-amino-2-methyl-5-(diphosphooxymethyl)pyrimidine + H(+) = thiamine phosphate + diphosphate [RHEA:22328]
  2-[(2R,5Z)-2-carboxy-4-methylthiazol-5(2H)-ylidene]ethyl phosphate + 4-amino-2-methyl-5-(diphosphooxymethyl)pyrimidine + 2 H(+) = thiamine phosphate + CO2 + diphosphate [RHEA:47844]

Sub-pathway: thiamine diphosphate from thiamine phosphate
Step 1 of 1: thiamine-phosphate kinase (EC 2.7.4.16). Genes: thiL (JD78_02451, A0A562ISN8)
  thiamine phosphate + ATP = thiamine diphosphate + ADP [RHEA:15913]

Not placed at a step:
Member: glycine oxidase (EC 1.4.3.19). Genes: JD78_03594 (A0A562IWV0)
  glycine + O2 + H2O = glyoxylate + H2O2 + NH4(+) [RHEA:11532]
Member: thiazole synthase (EC 2.8.1.10). Genes: thiG (JD78_03592, A0A562IVQ3)
  [ThiS sulfur-carrier protein]-C-terminal-Gly-aminoethanethioate + 2-iminoacetate + 1-deoxy-D-xylulose 5-phosphate = [ThiS sulfur-carrier protein]-C-terminal Gly-Gly + 2-[(2R,5Z)-2-carboxy-4-methylthiazol-5(2H)-ylidene]ethyl phosphate + 2 H2O + H(+) [RHEA:26297]
Member: aminopyrimidine aminohydrolase (EC 3.5.99.2). Genes: JD78_03598 (A0A562IVR6)
  4-amino-5-aminomethyl-2-methylpyrimidine + H2O = 4-amino-5-hydroxymethyl-2-methylpyrimidine + NH4(+) [RHEA:31799]
  thiamine + H2O = 5-(2-hydroxyethyl)-4-methylthiazole + 4-amino-5-hydroxymethyl-2-methylpyrimidine + H(+) [RHEA:17509]

Pathway: thiamine diphosphate biosynthesis (cofactor biosynthesis) in Modestobacter roseus.
